Protein glycosylation in Thielaviopsis punctulata

Class: Protein modification. Proteins placed by automatic annotation (unreviewed entries).

Member: UDP-N-acetylglucosamine--dolichyl-phosphate N-acetylglucosaminephosphotransferase (EC 2.7.8.15). Genes: TD95_002742 (A0A0F4ZN26)
  a di-trans,poly-cis-dolichyl phosphate + UDP-N-acetyl-alpha-D-glucosamine = an N-acetyl-alpha-D-glucosaminyl-diphospho-di-trans,poly-cis-dolichol + UMP [RHEA:13289]
Member: dolichyldiphosphatase (EC 3.6.1.43). Genes: TD95_002836 (A0A0F4ZFZ5)
  a di-trans,poly-cis-dolichyl diphosphate + H2O = a di-trans,poly-cis-dolichyl phosphate + phosphate + H(+) [RHEA:14385]
Member: dolichyl-phosphate-mannose--protein mannosyltransferase (EC 2.4.1.109). Genes: TD95_002012 (A0A0F4ZBB4)
  a di-trans,poly-cis-dolichyl beta-D-mannosyl phosphate + L-seryl-[protein] = 3-O-(alpha-D-mannosyl)-L-seryl-[protein] + a di-trans,poly-cis-dolichyl phosphate + H(+) [RHEA:17377]
  a di-trans,poly-cis-dolichyl beta-D-mannosyl phosphate + L-threonyl-[protein] = 3-O-(alpha-D-mannosyl)-L-threonyl-[protein] + a di-trans,poly-cis-dolichyl phosphate + H(+) [RHEA:53396]
Member: dolichyl-phosphate beta-D-mannosyltransferase (EC 2.4.1.83). Genes: TD95_004861 (A0A0F4Z8H1)
  a di-trans,poly-cis-dolichyl phosphate + GDP-alpha-D-mannose = a di-trans,poly-cis-dolichyl beta-D-mannosyl phosphate + GDP [RHEA:21184]
Member: dolichyl-diphosphooligosaccharide--protein glycotransferase (EC 2.4.99.18). Genes: TD95_000637 (A0A0F4ZKT7)
  a di-trans,poly-cis-dolichyl diphosphooligosaccharide + L-asparaginyl-[protein] = N(4)-(oligosaccharide-(1->4)-N-acetyl-beta-D-glucosaminyl-(1->4)-N-acetyl-beta-D-glucosaminyl)-L-asparaginyl-[protein] + a di-trans,poly-cis-dolichyl diphosphate + H(+) [RHEA:22980]
Member: GDP-Man:Man1GlcNAc2-PP-dolichol alpha-1,3-mannosyltransferase (EC 2.4.1.132); GDP-Man:Man2GlcNAc2-PP-dolichol alpha-1,6-mannosyltransferase (EC 2.4.1.257). Genes: TD95_004822 (A0A0F4ZEU5)
  a beta-D-Man-(1->4)-beta-D-GlcNAc-(1->4)-alpha-D-GlcNAc-diphospho-di-trans,poly-cis-dolichol + GDP-alpha-D-mannose = an alpha-D-Man-(1->3)-beta-D-Man-(1->4)-beta-D-GlcNAc-(1->4)-alpha-D-GlcNAc-diphospho-di-trans,poly-cis-dolichol + GDP + H(+) [RHEA:29515]
  an alpha-D-Man-(1->3)-beta-D-Man-(1->4)-beta-D-GlcNAc-(1->4)-alpha-D-GlcNAc-diphospho-di-trans,poly-cis-dolichol + GDP-alpha-D-mannose = an alpha-D-Man-(1->3)-[alpha-D-Man-(1->6)]-beta-D-Man-(1->4)-beta-D-GlcNAc-(1->4)-alpha-D-GlcNAc-diphospho-di-trans,poly-cis-dolichol + GDP + H(+) [RHEA:29519]
Member: GDP-Man:Man3GlcNAc2-PP-dolichol alpha-1,2-mannosyltransferase (EC 2.4.1.131). Genes: TD95_004853 (A0A0F4ZCN6)
  an alpha-D-Man-(1->3)-[alpha-D-Man-(1->6)]-beta-D-Man-(1->4)-beta-D-GlcNAc-(1->4)-alpha-D-GlcNAc-diphospho-di-trans,poly-cis-dolichol + 2 GDP-alpha-D-mannose = an alpha-D-Man-(1->2)-alpha-D-Man-(1->2)-alpha-D-Man-(1->3)-[alpha-D-Man-(1->6)]-beta-D-Man-(1->4)-beta-D-GlcNAc-(1->4)-alpha-D-GlcNAc-diphospho-di-trans,poly-cis-dolichol + 2 GDP + 2 H(+) [RHEA:29523]
Member: dolichyl-P-Man:Man5GlcNAc2-PP-dolichol alpha-1,3-mannosyltransferase (EC 2.4.1.258). Genes: TD95_002848 (A0A0F4ZEY7)
  an alpha-D-Man-(1->2)-alpha-D-Man-(1->2)-alpha-D-Man-(1->3)-[alpha-D-Man-(1->6)]-beta-D-Man-(1->4)-beta-D-GlcNAc-(1->4)-alpha-D-GlcNAc-diphospho-di-trans,poly-cis-dolichol + a di-trans,poly-cis-dolichyl beta-D-mannosyl phosphate = an alpha-D-Man-(1->2)-alpha-D-Man-(1->2)-alpha-D-Man-(1->3)-[alpha-D-Man-(1->3)-alpha-D-Man-(1->6)]-beta-D-Man-(1->4)-beta-D-GlcNAc-(1->4)-alpha-D-GlcNAc-diphospho-di-trans,poly-cis-dolichol + a di-trans,poly-cis-dolichyl phosphate + H(+) [RHEA:29527]
Member: dolichyl-P-Man:Man7GlcNAc2-PP-dolichol alpha-1,6-mannosyltransferase (EC 2.4.1.260). Genes: TD95_004487 (A0A0F4Z820)
  an alpha-D-Man-(1->2)-alpha-D-Man-(1->2)-alpha-D-Man-(1->3)-[alpha-D-Man-(1->2)-alpha-D-Man-(1->3)-alpha-D-Man-(1->6)]-beta-D-Man-(1->4)-beta-D-GlcNAc-(1->4)-alpha-D-GlcNAc-diphospho-di-trans,poly-cis-dolichol + a di-trans,poly-cis-dolichyl beta-D-mannosyl phosphate = an alpha-D-Man-(1->2)-alpha-D-Man-(1->2)-alpha-D-Man-(1->3)-[alpha-D-Man-(1->2)-alpha-D-Man-(1->3)-[alpha-D-Man-(1->6)]-alpha-D-Man-(1->6)]-beta-D-Man-(1->4)-beta-D-GlcNAc-(1->4)-alpha-D-GlcNAc-diphospho-di-trans,poly-cis-dolichol + a di-trans,poly-cis-dolichyl phosphate + H(+) [RHEA:29535]
Member: dolichyl-P-Glc:Glc2Man9GlcNAc2-PP-dolichol alpha-1,2-glucosyltransferase (EC 2.4.1.256). Genes: TD95_003036 (A0A0F4ZCU8)
  an alpha-D-Glc-(1->3)-alpha-D-Glc-(1->3)-alpha-D-Man-(1->2)-alpha-D-Man-(1->2)-alpha-D-Man-(1->3)-[alpha-D-Man-(1->2)-alpha-D-Man-(1->3)-[alpha-D-Man-(1->2)-alpha-D-Man-(1->6)]-alpha-D-Man-(1->6)]-beta-D-Man-(1->4)-beta-D-GlcNAc-(1->4)-alpha-D-GlcNAc-diphospho-di-trans,poly-cis-dolichol + a di-trans,poly-cis-dolichyl beta-D-glucosyl phosphate = a alpha-D-Glc-(1->2)-alpha-D-Glc-(1->3)-alpha-D-Glc-(1->3)-alpha-D-Man-(1->2)-alpha-D-Man-(1->2)-alpha-D-Man-(1->3)-[alpha-D-Man-(1->2)-alpha-D-Man-(1->3)-[alpha-D-Man-(1->2)-alpha-D-Man-(1->6)]-alpha-D-Man-(1->6)]-beta-D-Man-(1->4)-beta-D-GlcNAc-(1->4)-alpha-D-GlcNAc-diphospho-di-trans,poly-cis-dolichol + a di-trans,poly-cis-dolichyl phosphate + H(+) [RHEA:29543]
Member: dolichyl-P-Glc:Glc1Man9GlcNAc2-PP-dolichol alpha-1,3-glucosyltransferase (EC 2.4.1.265). Genes: TD95_003495 (A0A0F4ZJM9)
  an alpha-D-Glc-(1->3)-alpha-D-Man-(1->2)-alpha-D-Man-(1->2)-alpha-D-Man-(1->3)-[alpha-D-Man-(1->2)-alpha-D-Man-(1->3)-[alpha-D-Man-(1->2)-alpha-D-Man-(1->6)]-alpha-D-Man-(1->6)]-beta-D-Man-(1->4)-beta-D-GlcNAc-(1->4)-alpha-D-GlcNAc-diphospho-di-trans,poly-cis-dolichol + a di-trans,poly-cis-dolichyl beta-D-glucosyl phosphate = an alpha-D-Glc-(1->3)-alpha-D-Glc-(1->3)-alpha-D-Man-(1->2)-alpha-D-Man-(1->2)-alpha-D-Man-(1->3)-[alpha-D-Man-(1->2)-alpha-D-Man-(1->3)-[alpha-D-Man-(1->2)-alpha-D-Man-(1->6)]-alpha-D-Man-(1->6)]-beta-D-Man-(1->4)-beta-D-GlcNAc-(1->4)-alpha-D-GlcNAc-diphospho-di-trans,poly-cis-dolichol + a di-trans,poly-cis-dolichyl phosphate + H(+) [RHEA:31307]
Member: ditrans,polycis-polyprenyl diphosphate synthase [(2E,6E)-farnesyl diphosphate specific] (EC 2.5.1.87). Genes: TD95_004864 (A0A0F4ZLR9)
  n isopentenyl diphosphate + (2E,6E)-farnesyl diphosphate = a di-trans,poly-cis-polyprenyl diphosphate + n diphosphate [RHEA:53008]
Member: dolichyl-phosphate-mannose--protein mannosyltransferase (EC 2.4.1.109). Genes: TD95_000934 (A0A0F4ZG77), TD95_004070 (A0A0F4ZGR3)
  a di-trans,poly-cis-dolichyl beta-D-mannosyl phosphate + L-threonyl-[protein] = 3-O-(alpha-D-mannosyl)-L-threonyl-[protein] + a di-trans,poly-cis-dolichyl phosphate + H(+) [RHEA:53396]
  a di-trans,poly-cis-dolichyl beta-D-mannosyl phosphate + L-seryl-[protein] = 3-O-(alpha-D-mannosyl)-L-seryl-[protein] + a di-trans,poly-cis-dolichyl phosphate + H(+) [RHEA:17377]
Member: mannosyl-oligosaccharide 1,2-alpha-mannosidase (EC 3.2.1.113). Genes: TD95_003082 (A0A0F4ZDW4)
  N(4)-(alpha-D-Man-(1->2)-alpha-D-Man-(1->2)-alpha-D-Man-(1->3)-[alpha-D-Man-(1->2)-alpha-D-Man-(1->3)-[alpha-D-Man-(1->2)-alpha-D-Man-(1->6)]-alpha-D-Man-(1->6)]-beta-D-Man-(1->4)-beta-D-GlcNAc-(1->4)-beta-D-GlcNAc)-L-asparaginyl-[protein] (N-glucan mannose isomer 9A1,2,3B1,2,3) + 4 H2O = N(4)-(alpha-D-Man-(1->3)-[alpha-D-Man-(1->3)-[alpha-D-Man-(1->6)]-alpha-D-Man-(1->6)]-beta-D-Man-(1->4)-beta-D-GlcNAc-(1->4)-beta-D-GlcNAc)-L-asparaginyl-[protein] (N-glucan mannose isomer 5A1,2) + 4 beta-D-mannose [RHEA:56008]
  N(4)-(alpha-D-Man-(1->2)-alpha-D-Man-(1->2)-alpha-D-Man-(1->3)-[alpha-D-Man-(1->3)-[alpha-D-Man-(1->2)-alpha-D-Man-(1->6)]-alpha-D-Man-(1->6)]-beta-D-Man-(1->4)-beta-D-GlcNAc-(1->4)-beta-D-GlcNAc)-L-asparaginyl-[protein] (N-glucan mannose isomer 8A1,2,3B1,3) + 3 H2O = N(4)-(alpha-D-Man-(1->3)-[alpha-D-Man-(1->3)-[alpha-D-Man-(1->6)]-alpha-D-Man-(1->6)]-beta-D-Man-(1->4)-beta-D-GlcNAc-(1->4)-beta-D-GlcNAc)-L-asparaginyl-[protein] (N-glucan mannose isomer 5A1,2) + 3 beta-D-mannose [RHEA:56028]
Other members. Genes: TD95_000043 (A0A0F4Z8T5), TD95_002296 (A0A0F4ZAM1), TD95_001435 (A0A0F4ZAN7), TD95_001867 (A0A0F4ZDJ0), TD95_000260 (A0A0F4ZF55), TD95_003286 (A0A0F4ZFT6), TD95_002996 (A0A0F4ZHH4), TD95_003857 (A0A0F4ZHN8), TD95_002985 (A0A0F4ZID9), TD95_000847 (A0A0F4ZK64), TD95_004619 (A0A0F4ZLF1), TD95_000569 (A0A0F4ZLK6)
